3-deoxy-D-manno-octulosonate biosynthesis in Paracidovorax konjaci

Class: Carbohydrate biosynthesis. Proteins placed by automatic annotation (unreviewed entries).

Sub-pathway: 3-deoxy-D-manno-octulosonate from D-ribulose 5-phosphate
Step 2 of 3: 3-deoxy-8-phosphooctulonate synthase (EC 2.5.1.55). Genes: kdsA (SAMN04489710_101412, A0A1I1RW34)
  D-arabinose 5-phosphate + phosphoenolpyruvate + H2O = 3-deoxy-alpha-D-manno-2-octulosonate-8-phosphate + phosphate [RHEA:14053]
